Organism: Saccharum spontaneum
Source: MapMan bin assignment (PLAZA 5.0)

Genes assigned to this bin (3):
- Sspon.02G0042320-2P
- Sspon.02G0042320-3P
- Sspon.02G0042320-4P

MapMan bin: Nutrient uptake > metal homeostasis > iron > chelation-based strategy uptake > phytosiderophore biosynthesis > nicotianamine amino transferase
Identifier: 25.4.2.2.1.2
Parent bin: Nutrient uptake > metal homeostasis > iron > chelation-based strategy uptake > phytosiderophore biosynthesis
